Organism: Bos taurus

Ligands in cell-cell communication lists:
1. CD47 (Leukocyte surface antigen CD47): listed by ConnectomeDB2025; inferred from the human pair; PMID 10572074, 15294972
2. SFTPA1 (Pulmonary surfactant-associated protein A): listed by ConnectomeDB2025; inferred from the human pair; PMID 14531999
3. SFTPD (Pulmonary surfactant-associated protein D): listed by ConnectomeDB2025; inferred from the human pair; PMID 14531999, 22511785

Receptor: SIRPA
Protein name: Tyrosine-protein phosphatase non-receptor type substrate 1